Glycolysis / Gluconeogenesis in Vibrio tritonius JCM 16456
Subsystem of EMBL GEMs Vibrio tritonius JCM 16456, a genome-scale metabolic model of Vibrio tritonius JCM 16456. It holds 23 reactions and 38 genes.
The model file names no subsystems; reactions are grouped by the subsystem or pathway that their identifiers have in BiGG, VMH, KEGG or MetaCyc, so a group may be only a fragment of its pathway.

1. Alcohol dehydrogenase (ethanol, NADP) (ALCD2y), EC 1.1.1.1, 1.1.1.184, 1.1.1.2
   Ethanol + NADP+ <=> Acetaldehyde + H+ + NADPH  (cytosol)
   Genes: WP_068713775.1 or WP_068716964.1

2. Enolase (ENO), EC 4.2.1.11
   D-Glycerate 2-phosphate <=> H2O + Phosphoenolpyruvate  (cytosol)
   Genes: WP_068715066.1

3. Pyruvate kinase (PYK), EC 2.7.1.40
   ADP + H+ + Phosphoenolpyruvate => ATP + Pyruvate  (cytosol)
   Genes: WP_068711971.1 or WP_068712817.1 or WP_068715886.1

4. L-lactate dehydrogenase (LDH_L), EC 1.1.1.27
   L-Lactate + NAD+ <=> H+ + NADH + Pyruvate  (cytosol)
   Genes: WP_068713619.1 or WP_068713794.1 or WP_068714578.1

5. Pyruvate dehydrogenase (PDH), EC 2.3.1.12
   CoA + NAD+ + Pyruvate => Acetyl-CoA + CO2 + NADH  (cytosol)
   Genes: WP_068714991.1 and WP_068714993.1 and WP_068714995.1

6. Phosphoenolpyruvate synthase (PPS), EC 2.7.9.2
   ATP + H2O + Pyruvate => AMP + 2 H+ + Phosphoenolpyruvate + Phosphate  (cytosol)
   Genes: WP_068713677.1

7. Phosphoglycerate mutase (PGM), EC 5.4.2.12
   D-Glycerate 2-phosphate <=> 3-Phospho-D-glycerate  (cytosol)
   Genes: WP_068711719.1 or WP_068713525.1 or WP_068713992.1 or WP_068718041.1

8. Phosphoglycerate kinase (PGK), EC 2.7.2.3
   3-Phospho-D-glycerate + ATP <=> 3-Phospho-D-glyceroyl phosphate + ADP  (cytosol)
   Genes: WP_068711955.1

9. Glyceraldehyde-3-phosphate dehydrogenase (GAPD), EC 1.2.1.59
   Glyceraldehyde 3-phosphate + NAD+ + Phosphate <=> 3-Phospho-D-glyceroyl phosphate + H+ + NADH  (cytosol)
   Genes: WP_068713964.1 or WP_068714192.1

10. Glyceraldehyde-3-phosphate dehydrogenase (NAD(P)+) (phosphorylating) (GAPDi_nadp), EC 1.2.1.59
   3-Phospho-D-glyceroyl phosphate + H+ + NADPH => Glyceraldehyde 3-phosphate + NADP+ + Phosphate  (cytosol)
   Genes: WP_068713964.1

11. Fructose-bisphosphate aldolase (FBA), EC 4.1.2.13
   D-Fructose 1,6-bisphosphate <=> Dihydroxyacetone phosphate + Glyceraldehyde 3-phosphate  (cytosol)
   Genes: WP_068711956.1

12. Triose-phosphate isomerase (TPI), EC 5.3.1.1
   Dihydroxyacetone phosphate <=> Glyceraldehyde 3-phosphate  (cytosol)
   Genes: WP_068715451.1

13. Fructose-bisphosphatase (FBP), EC 3.1.3.11
   D-Fructose 1,6-bisphosphate + H2O => D-Fructose 6-phosphate + Phosphate  (cytosol)
   Genes: WP_068715235.1 or WP_068716089.1

14. Phosphofructokinase (PFK), EC 2.7.1.11
   ATP + D-Fructose 6-phosphate => ADP + D-Fructose 1,6-bisphosphate + H+  (cytosol)
   Genes: WP_068715483.1

15. Glucose-6-phosphate isomerase (PGI), EC 5.3.1.9
   D-Glucose 6-phosphate <=> D-Fructose 6-phosphate  (cytosol)
   Genes: WP_068711780.1

16. Glucose-6-phosphate phosphatase (G6PP), EC 3.1.3.9
   D-Glucose 6-phosphate + H2O => D-Glucose + Phosphate  (cytosol)
   Genes: WP_068717449.1

17. Hexokinase (D-glucose:ATP) (HEX1), EC 2.7.1.2
   ATP + D-Glucose => ADP + D-Glucose 6-phosphate + H+  (cytosol)
   Genes: WP_068712818.1 or WP_068714277.1 or WP_068716966.1 or WP_068718339.1

18. 1,4-alpha-glucan branching enzyme (glycogen -> bglycogen) (GLBRAN2), EC 2.4.1.18
   Glycogen => Branching glycogen  (cytosol)
   Genes: WP_068716150.1

19. Glycogen phosphorylase (GLCP2), EC 2.4.1.1
   Branching glycogen + Phosphate => D-Glucose 1-phosphate  (cytosol)
   Genes: WP_068716146.1

20. Glucose-1-phosphate adenylyltransferase (GLGC), EC 2.7.7.27
   ATP + D-Glucose 1-phosphate + H+ => ADPglucose + Diphosphate  (cytosol)
   Genes: WP_068713351.1 or WP_068718144.1

21. Glycogen synthase (ADPGlc) (GLCS1), EC 2.4.1.21
   ADPglucose => ADP + Glycogen + H+  (cytosol)
   Genes: WP_068711497.1 or WP_068713353.1

22. Glycogen phosphorylase (GLCP)
   Glycogen + Phosphate => D-Glucose 1-phosphate  (cytosol)
   Genes: WP_068716146.1 or WP_068716150.1

23. Glycogen debranching enzyme (bglycogen -> glycogen) (GLDBRAN2), EC 2.4.1.18
   Branching glycogen => Glycogen  (cytosol)
   Genes: WP_068716202.1

Genes: WP_068713775.1, WP_068716964.1, WP_068715066.1, WP_068711956.1, WP_068715235.1, WP_068716089.1, WP_068717449.1, WP_068713964.1, WP_068714192.1, WP_068716150.1, WP_068716146.1, WP_068711497.1, WP_068713353.1, WP_068716202.1, WP_068713351.1, WP_068718144.1, WP_068712818.1, WP_068714277.1, WP_068716966.1, WP_068718339.1, WP_068713619.1, WP_068713794.1, WP_068714578.1, WP_068714991.1, WP_068714993.1, WP_068714995.1, WP_068715483.1, WP_068711780.1, WP_068711955.1, WP_068711719.1, WP_068713525.1, WP_068713992.1, WP_068718041.1, WP_068713677.1, WP_068711971.1, WP_068712817.1, WP_068715886.1, WP_068715451.1